One subsystem of EMBL GEMs Methylibium petroleiphilum PM1, a genome-scale metabolic model of Methylibium petroleiphilum PM1: 7 reactions and 8 genes.
The model file names no subsystems; reactions are grouped by the subsystem or pathway that their identifiers have in BiGG, VMH, KEGG or MetaCyc, so a group may be only a fragment of its pathway.

1. Glycerol-3-phosphate dehydrogenase (FAD), EC 1.1.99.5
   Flavin adenine dinucleotide oxidized + Glycerol 3-phosphate → Dihydroxyacetone phosphate + Flavin adenine dinucleotide reduced  (cytosol)
   Genes: WP_011831237.1

2. Gamma-hydroxybutyrate dehydrogenase (NADPH), EC 1.1.1.-, 1.1.1.
   H+ + Nicotinamide adenine dinucleotide phosphate - reduced + Succinic semialdehyde ⇌ Gamma-hydroxybutyrate + Nicotinamide adenine dinucleotide phosphate  (cytosol)

3. 3-oxoacid CoA-transferase (Succinyl-CoA: 4-hydroxybutanoate)
   Gamma-hydroxybutyrate + Succinyl-CoA ⇌ Succinate + 4-Hydroxybutanoyl-CoA  (cytosol)
   Genes: WP_011831892.1

4. Isobutyryl-CoA mutase, EC 5.4.99.13
   Butanoyl-CoA ⇌ Isobutyryl-CoA  (cytosol)
   Genes: WP_011831861.1 and WP_011831864.1

5. 3-oxoacid CoA-transferase (Succinyl-CoA: acetoacetate), EC 2.8.3.5
   Acetoacetate + Succinyl-CoA → Acetoacetyl-CoA + Succinate  (cytosol)
   Genes: WP_011829056.1 or WP_011831892.1 or (WP_011829055.1 and WP_011829056.1)

6. Pyruvate,phosphate dikinase., EC 2.7.9.1
   ATP + Phosphate + Pyruvate → AMP + H+ + Phosphoenolpyruvate + Diphosphate  (cytosol)
   Genes: WP_011831879.1

7. Vinylacetyl-CoA Delta-isomerase, EC 5.3.3.3
   Vinylacetyl-CoA ⇌ Crotonoyl-CoA  (cytosol)
   Genes: WP_011830104.1

Genes: WP_011831237.1, WP_011831861.1, WP_011831864.1, WP_011829056.1, WP_011831892.1, WP_011829055.1, WP_011831879.1, WP_011830104.1

Subsystem: Central Metabolism